Coenzyme A biosynthesis in Pseudooctadecabacter jejudonensis

Class: Cofactor biosynthesis. Proteins placed by automatic annotation (unreviewed entries).

Sub-pathway: CoA from (R)-pantothenate
Step 1 of 5: pantothenate kinase (EC 2.7.1.33). Genes: coaX (PSJ8397_03084, A0A1Y5TED9)
  (R)-pantothenate + ATP = (R)-4'-phosphopantothenate + ADP + H(+) [RHEA:16373]
Step 3 of 5: phosphopantothenoylcysteine decarboxylase (EC 4.1.1.36); phosphopantothenate--cysteine ligase (CTP) (EC 6.3.2.5). Genes: coaBC (PSJ8397_02728, A0A1Y5SYR7)
  N-[(R)-4-phosphopantothenoyl]-L-cysteine + H(+) = (R)-4'-phosphopantetheine + CO2 [RHEA:16793]
  (R)-4'-phosphopantothenate + L-cysteine + CTP = N-[(R)-4-phosphopantothenoyl]-L-cysteine + CMP + diphosphate + H(+) [RHEA:19397]
Step 4 of 5: pantetheine-phosphate adenylyltransferase (EC 2.7.7.3). Genes: coaD (PSJ8397_00145, A0A1Y5RD16)
  (R)-4'-phosphopantetheine + ATP + H(+) = 3'-dephospho-CoA + diphosphate [RHEA:19801]
Step 5 of 5: dephospho-CoA kinase (EC 2.7.1.24). Genes: coaE (PSJ8397_01612, A0A1Y5SA14)
  3'-dephospho-CoA + ATP = ADP + CoA + H(+) [RHEA:18245]
